Pathway: Apoptosis - fly - Enhydra lutris kenyoni (northern sea otter)
KEGG pathway elk04214
Organism: Enhydra lutris kenyoni (northern sea otter) (Eukaryotes > Animals > Mammals > Carnivora)
Projected from a reference pathway through KEGG orthologs, so not all of it need apply to this organism.
Class: Cellular Processes > Cell growth and death

Interactions and regulation (reference wiring, genes placed by orthology)
* Key: -> activation, -| inhibition, => induced expression, =| repressed expression, --- binding, -+- dissociation, ..> indirect effect, -/- lost interaction, ... state change.
* 111149003 [ELF1_2_4] => 111145267 [CASP7]
* 111150489 [PRDX2_4]/111162474 [PRDX2_4] -| XIAP
* XIAP -| 111145267 [CASP7]; 111151781 [TRAF4]
* 111145267 [CASP7] -| 111148580 [EIF5]; 111150644 [PARP1]
* 111151781 [TRAF4] -> 111147502 [MAP3K5]
* 111147502 [MAP3K5] -> 111144860 [JNK]/111154016 [JNK]/111158897 [JNK] (indirect effect)
* 111144860 [JNK]/111154016 [JNK]/111158897 [JNK] -> JUN (phosphorylation)
* JUN => 111151131 [DUSP10]
* 111151131 [DUSP10] -| 111144860 [JNK]/111154016 [JNK]/111158897 [JNK]
* 111148064 [EIF2AK3] -> 111157635 [ATF4]
* 111157635 [ATF4] -| XIAP (repression)
* 111148182 [HTRA2] -| XIAP
* 111141026 [CASP8] -> 111145267 [CASP7]
* 111157042 [EGFR] -> 111159984 [KRAS]
* 111159984 [KRAS] -> 111151941 [BRAF]
* 111151941 [BRAF] -> 111142759 [ERK]/111162236 [ERK]
* the complex of 111146471 [STK3] + 111161298 [SAV1] + 111147624 [LATS1_2]/111159897 [LATS1_2] -| XIAP (repression)
* 111153730 [ATM] -> 111149160 [TP63]
* 111147364 [ATR] -> 111149160 [TP63]
* 111150027 [TRAF6] -> the complex of TAB2 + 111158801 [MAP3K7]
* 111158801 [MAP3K7] -> 111161723 [MAP2K7] (phosphorylation)
* 111161723 [MAP2K7] -> 111144860 [JNK]/111154016 [JNK]/111158897 [JNK] (phosphorylation)

Genes
* 111142091: apoptotic protease-activating factor [K02084]
* BOK (111143934): bcl-2-related ovarian killer protein [K02561]
* 111150027: TNF receptor-associated factor 6 [K03175; EC 2.3.2.27]
* 111148580: translation initiation factor 5 [K03262]
* 111150489: peroxiredoxin-4 isoform X1 [K03386; EC 1.11.1.24]
* 111162474: peroxiredoxin-2 [K03386; EC 1.11.1.24]
* 111157042: epidermal growth factor receptor isoform X1 [K04361; EC 2.7.10.1]
* 111151941: serine/threonine-protein kinase B-raf isoform X1 [K04365; EC 2.7.11.1]
* 111142759: mitogen-activated protein kinase 1 [K04371; EC 2.7.11.24]
* 111162236: LOW QUALITY PROTEIN: mitogen-activated protein kinase 3 [K04371; EC 2.7.11.24]
* 111157635: cyclic AMP-dependent transcription factor ATF-4 [K04374]
* 111145267: caspase-7 isoform X1 [K04397; EC 3.4.22.60]
* 111141026: caspase-8 isoform X1 [K04398; EC 3.4.22.61]
* TAB2 (111147521): TAK1-binding protein 2 [K04404]
* 111146471: serine/threonine-protein kinase 3 isoform X1 [K04412]
* 111147502: mitogen-activated protein kinase kinase kinase 5 isoform X1 [K04426; EC 2.7.11.25]
* 111158801: mitogen-activated protein kinase kinase kinase 7 isoform X1 [K04427; EC 2.7.11.25]
* 111161723: dual specificity mitogen-activated protein kinase kinase 7 isoform X1 [K04431; EC 2.7.12.2]
* 111144860: mitogen-activated protein kinase 8 [K04440; EC 2.7.11.24]
* 111154016: mitogen-activated protein kinase 10 isoform X1 [K04440; EC 2.7.11.24]
* 111158897: mitogen-activated protein kinase 9 isoform X1 [K04440; EC 2.7.11.24]
* JUN (111143174): transcription factor AP-1 [K04448]
* XIAP (111157209): E3 ubiquitin-protein ligase XIAP [K04725; EC 2.3.2.27]
* 111157271: apoptosis-inducing factor 1 [K04727; EC 1.-.-.-]
* 111153730: serine-protein kinase ATM isoform X1 [K04728; EC 2.7.11.1]
* 111147875: translocator protein 2 [K05770]
* 111157699: translocator protein [K05770]
* 111154723: mitofusin-2 isoform X1 [K06030; EC 3.6.5.-]
* 111147364: serine/threonine-protein kinase ATR isoform X1 [K06640; EC 2.7.11.1]
* 111159984: GTPase KRas isoform X1 [K07827]
* 111151308: mitochondrial Rho GTPase 1 isoform X1 [K07870; EC 3.6.5.-]
* 111148182: serine protease HTRA2, mitochondrial isoform X1 [K08669; EC 3.4.21.108]
* 111141900: cytochrome c [K08738]
* 111142635: cytochrome c [K08738]
* 111147305: cytochrome c [K08738]
* 111147624: serine/threonine-protein kinase LATS1 [K08791; EC 2.7.11.1]
* 111159897: LOW QUALITY PROTEIN: serine/threonine-protein kinase LATS2 [K08791; EC 2.7.11.1]
* 111148064: eukaryotic translation initiation factor 2-alpha kinase 3 [K08860; EC 2.7.11.1]
* 111149003: ETS-related transcription factor Elf-2 isoform X1 [K09428]
* 111151781: TNF receptor-associated factor 4 [K09848]
* 111149160: tumor protein 63-like [K10149]
* BIRC6 (111154155): baculoviral IAP repeat-containing protein 6 isoform X1 [K10586; EC 2.3.2.23]
* 111161298: scaffold protein salvador [K16686]
* DNM1L (111161349): dynamin-1-like protein isoform X1 [K17065; EC 3.6.5.5]
* 111151131: dual specificity protein phosphatase 10 [K20216; EC 3.1.3.16, 3.1.3.48]
* 111150644: poly [ADP-ribose] polymerase 1 [K24070; EC 2.4.2.30]
